Organism: Triticum aestivum
Source: MapMan bin assignment (PLAZA 5.0)

Genes assigned to this bin (5):
LOC123049061, LOC123125438, LOC123143571, LOC123181425, TraesCS6B03G0294800

MapMan bin: Redox homeostasis > controlled reactive oxygen generation > xanthine dehydrogenase
Identifier: 10.1.2
Parent bin: Redox homeostasis > controlled reactive oxygen generation
